Polypeptide chain elongation in Paenibacillus sambharensis

Class: Protein biosynthesis. Proteins placed by automatic annotation (unreviewed entries).

Other members. Genes: efp (DNH61_22610, A0A2W1LG44)
